Chorismate biosynthesis in Streptomyces prasinopilosus

Class: Metabolic intermediate biosynthesis. Proteins placed by automatic annotation (unreviewed entries).

Sub-pathway: chorismate from D-erythrose 4-phosphate and phosphoenolpyruvate
Step 1 of 7: 3-deoxy-7-phosphoheptulonate synthase (EC 2.5.1.54). Genes: SAMN05216505_101852 (A0A1G6JZ33)
  D-erythrose 4-phosphate + phosphoenolpyruvate + H2O = 7-phospho-2-dehydro-3-deoxy-D-arabino-heptonate + phosphate [RHEA:14717]
Step 2 of 7: 3-dehydroquinate synthase (EC 4.2.3.4). Genes: aroB (SAMN05216505_11782, A0A1G7A7J6)
  7-phospho-2-dehydro-3-deoxy-D-arabino-heptonate = 3-dehydroquinate + phosphate [RHEA:21968]
Step 3 of 7: 3-dehydroquinate dehydratase (EC 4.2.1.10). Genes: aroQ (SAMN05216505_1011019, A0A1G6KA07)
  3-dehydroquinate = 3-dehydroshikimate + H2O [RHEA:21096]
Step 5 of 7: shikimate kinase (EC 2.7.1.71). Genes: aroK (SAMN05216505_11783, A0A1G7AA57)
  shikimate + ATP = 3-phosphoshikimate + ADP + H(+) [RHEA:13121]
Step 6 of 7: 3-phosphoshikimate 1-carboxyvinyltransferase (EC 2.5.1.19). Genes: aroA (SAMN05216505_11033, A0A1G6WCZ7)
  3-phosphoshikimate + phosphoenolpyruvate = 5-O-(1-carboxyvinyl)-3-phosphoshikimate + phosphate [RHEA:21256]
Step 7 of 7: chorismate synthase (EC 4.2.3.5). Genes: aroC (SAMN05216505_11784, A0A1G7AAN8)
  5-O-(1-carboxyvinyl)-3-phosphoshikimate = chorismate + phosphate [RHEA:21020]
